Ccdc32
Organism: Rattus norvegicus (translated from human by orthology)
Evidence: text mining, prediction, high-throughput screens or automatic expansion of pathway diagrams; not curated as such by hand
Identifier: Q561K4
Protein name: Coiled-coil domain-containing protein 32

Text-mined or predicted regulation:
1. Transcription factors without a cited paper, each regulates transcription of Ccdc32: Ets1, Mitf, Tfap2c [PAZAR, DoRothEA confidence D]; Fos [HOCOMOCO, PAZAR, DoRothEA confidence C]; Usf2 [ENCODE-proximal]